3',5'-cyclic di-GMP biosynthesis in Candidatus Pantoea soli

Class: Purine metabolism. Proteins placed by automatic annotation (unreviewed entries).

Member: diguanylate cyclase (EC 2.7.7.65). Genes: yedQ (D8B20_10545, A0A518XDR5)
  2 GTP = 3',3'-c-di-GMP + 2 diphosphate [RHEA:24898]
